Clusters of the STRING functional association network
Organism: Glycine max

Rx, N-terminal, and O-malonyltransferase activity: A0A0R0EIK4, A0A0R0F906, A0A0R0FMS5, LOC100792404, A0A0R0GDP3, A0A0R0GQE7, A0A0R0GQU5, LOC100783712, A0A0R0H2A4, A0A0R0H4H9, LOC102666390, A0A0R0KP70, A0A0R0KWB5, C6ZS42_SOYBN, I1JL53_SOYBN, I1L6I8_SOYBN, I1M0J3_SOYBN, I1M0N5_SOYBN, I1MG01_SOYBN, I1MIM6_SOYBN, I1N0L5_SOYBN, I1N4L5_SOYBN, I1N4M6_SOYBN, K7K0Y7_SOYBN, K7K5P0_SOYBN, K7K657_SOYBN, K7L9I7_SOYBN, K7LG65_SOYBN, K7LG97_SOYBN, K7M0M0_SOYBN, K7M0N4_SOYBN, K7MDD6_SOYBN, K7MQN8_SOYBN, K7MRB3_SOYBN, K7MY82_SOYBN
Mostly uncharacterized, incl. O-malonyltransferase activity, and AAA domain: A0A0R0EIK4, A0A0R0F906, A0A0R0FMS5, A0A0R0GQE7, A0A0R0GQU5, A0A0R0KWB5, I1MIM6_SOYBN, I1N0L5_SOYBN, I1N4L5_SOYBN, K7K5P0_SOYBN, K7K657_SOYBN, K7L9I7_SOYBN, K7LG65_SOYBN, K7M0M0_SOYBN, K7MDD6_SOYBN, K7MQN8_SOYBN, K7MRB3_SOYBN
Mostly uncharacterized, incl. O-malonyltransferase activity, and Disease resistance protein, RPW8-like: A0A0R0EIK4, A0A0R0FMS5, A0A0R0KWB5, I1MIM6_SOYBN, I1N4L5_SOYBN, K7K5P0_SOYBN, K7L9I7_SOYBN, K7LG65_SOYBN, K7MDD6_SOYBN, K7MQN8_SOYBN, K7MRB3_SOYBN
Disease resistance protein, RPW8-like, and Disease resistance protein, plants: A0A0R0FMS5, A0A0R0KWB5, K7L9I7_SOYBN, K7LG65_SOYBN, K7MQN8_SOYBN
Mixed, incl. AAA domain, and Plant defense: A0A0R0F906, A0A0R0GQE7, A0A0R0GQU5, I1N0L5_SOYBN, K7K657_SOYBN, K7M0M0_SOYBN
Rx, N-terminal: LOC100792404, A0A0R0GDP3, LOC100783712, A0A0R0H2A4, LOC102666390, A0A0R0KP70, C6ZS42_SOYBN, I1JL53_SOYBN, I1L6I8_SOYBN, I1M0J3_SOYBN, I1M0N5_SOYBN, I1N4M6_SOYBN, K7K0Y7_SOYBN, K7LG97_SOYBN, K7M0N4_SOYBN
Rx, N-terminal: LOC100792404, LOC100783712, A0A0R0H2A4, I1JL53_SOYBN, I1L6I8_SOYBN, I1M0J3_SOYBN, I1M0N5_SOYBN, I1N4M6_SOYBN, K7K0Y7_SOYBN, K7M0N4_SOYBN
Rx, N-terminal: I1L6I8_SOYBN, I1M0J3_SOYBN, I1M0N5_SOYBN, I1N4M6_SOYBN, K7M0N4_SOYBN
Mixed, incl. Plant protein of unknown function, and Endoribonuclease inhibitor activity: A0A0R0F1U0, A0A0R0FRE3, A0A0R0HED2, LOC102661580, LOC100795508, A0A0R0KP73, A0A0R0KTY3, A0A0R0L281, C6TBL5_SOYBN, AP2-2, I1J9A4_SOYBN, I1JDB1_SOYBN, I1JIM0_SOYBN, I1JMT4_SOYBN, I1K271_SOYBN, I1K301_SOYBN, EU4, I1K8B5_SOYBN, I1KFD8_SOYBN, I1KJL9_SOYBN, I1KJM5_SOYBN, I1KKB9_SOYBN, I1KMR7_SOYBN, I1KRD5_SOYBN, I1LC96_SOYBN, I1LGU5_SOYBN, I1MA08_SOYBN, I1ME57_SOYBN, I1MGI9_SOYBN, I1MRQ3_SOYBN, I1MVT1_SOYBN, I1MXD5_SOYBN, I1N7D3_SOYBN, K7K376_SOYBN, K7K384_SOYBN, K7KD74_SOYBN, K7KD95_SOYBN, K7KEG2_SOYBN, K7KEG3_SOYBN, K7KRQ7_SOYBN, NRP-B, MLO-3, K7KYA6_SOYBN, K7L1A5_SOYBN, K7L1A6_SOYBN, K7L1A8_SOYBN, K7LBX7_SOYBN, K7LEV4_SOYBN, K7LFN0_SOYBN, K7LLL6_SOYBN, AP2-3, K7MBP1_SOYBN, K7MFJ7_SOYBN, K7MLP2_SOYBN, K7MMN0_SOYBN, K7MNM1_SOYBN, VPE_SOYBN, nrp, ure
Mixed, incl. Plant protein of unknown function, and Endoribonuclease inhibitor activity: A0A0R0F1U0, A0A0R0FRE3, A0A0R0HED2, LOC100795508, A0A0R0KP73, A0A0R0KTY3, A0A0R0L281, C6TBL5_SOYBN, AP2-2, I1J9A4_SOYBN, I1JDB1_SOYBN, I1JIM0_SOYBN, I1JMT4_SOYBN, I1K271_SOYBN, I1K301_SOYBN, EU4, I1K8B5_SOYBN, I1KFD8_SOYBN, I1KJM5_SOYBN, I1KKB9_SOYBN, I1KMR7_SOYBN, I1KRD5_SOYBN, I1LC96_SOYBN, I1LGU5_SOYBN, I1MA08_SOYBN, I1ME57_SOYBN, I1MGI9_SOYBN, I1MRQ3_SOYBN, I1MVT1_SOYBN, I1MXD5_SOYBN, I1N7D3_SOYBN, K7K376_SOYBN, K7K384_SOYBN, K7KD74_SOYBN, K7KD95_SOYBN, K7KEG2_SOYBN, K7KRQ7_SOYBN, NRP-B, MLO-3, K7KYA6_SOYBN, K7L1A5_SOYBN, K7L1A6_SOYBN, K7LEV4_SOYBN, K7LFN0_SOYBN, K7LLL6_SOYBN, AP2-3, K7MBP1_SOYBN, K7MFJ7_SOYBN, K7MLP2_SOYBN, K7MMN0_SOYBN, K7MNM1_SOYBN, VPE_SOYBN, nrp, ure
Mixed, incl. Plant protein of unknown function, and Endoribonuclease inhibitor activity: A0A0R0F1U0, A0A0R0FRE3, A0A0R0HED2, LOC100795508, A0A0R0L281, C6TBL5_SOYBN, AP2-2, I1J9A4_SOYBN, I1JDB1_SOYBN, I1JIM0_SOYBN, I1JMT4_SOYBN, I1K271_SOYBN, I1K301_SOYBN, EU4, I1K8B5_SOYBN, I1KFD8_SOYBN, I1KJM5_SOYBN, I1KKB9_SOYBN, I1KMR7_SOYBN, I1KRD5_SOYBN, I1LC96_SOYBN, I1LGU5_SOYBN, I1MA08_SOYBN, I1ME57_SOYBN, I1MGI9_SOYBN, I1MRQ3_SOYBN, I1MVT1_SOYBN, I1MXD5_SOYBN, I1N7D3_SOYBN, K7K384_SOYBN, K7KD74_SOYBN, K7KD95_SOYBN, K7KRQ7_SOYBN, NRP-B, MLO-3, K7KYA6_SOYBN, K7L1A5_SOYBN, K7LEV4_SOYBN, K7LFN0_SOYBN, K7LLL6_SOYBN, AP2-3, K7MBP1_SOYBN, K7MFJ7_SOYBN, K7MLP2_SOYBN, K7MMN0_SOYBN, K7MNM1_SOYBN, VPE_SOYBN, nrp, ure
Mixed, incl. Plant protein of unknown function, and Endoribonuclease inhibitor activity: A0A0R0F1U0, A0A0R0FRE3, A0A0R0HED2, LOC100795508, A0A0R0L281, C6TBL5_SOYBN, AP2-2, I1J9A4_SOYBN, I1JDB1_SOYBN, I1K271_SOYBN, I1K301_SOYBN, EU4, I1K8B5_SOYBN, I1KFD8_SOYBN, I1KJM5_SOYBN, I1KKB9_SOYBN, I1KMR7_SOYBN, I1KRD5_SOYBN, I1LC96_SOYBN, I1LGU5_SOYBN, I1MA08_SOYBN, I1ME57_SOYBN, I1MGI9_SOYBN, I1MRQ3_SOYBN, I1MVT1_SOYBN, I1MXD5_SOYBN, I1N7D3_SOYBN, K7KD74_SOYBN, K7KD95_SOYBN, K7KRQ7_SOYBN, NRP-B, MLO-3, K7KYA6_SOYBN, K7L1A5_SOYBN, K7LEV4_SOYBN, K7LFN0_SOYBN, AP2-3, K7MBP1_SOYBN, K7MFJ7_SOYBN, K7MLP2_SOYBN, K7MMN0_SOYBN, VPE_SOYBN, nrp, ure
Mixed, incl. Endoribonuclease inhibitor activity, and Plant protein of unknown function: A0A0R0F1U0, A0A0R0FRE3, A0A0R0HED2, LOC100795508, A0A0R0L281, C6TBL5_SOYBN, AP2-2, I1J9A4_SOYBN, I1JDB1_SOYBN, I1K271_SOYBN, I1K301_SOYBN, EU4, I1K8B5_SOYBN, I1KFD8_SOYBN, I1KJM5_SOYBN, I1KKB9_SOYBN, I1KRD5_SOYBN, I1LC96_SOYBN, I1LGU5_SOYBN, I1MA08_SOYBN, I1ME57_SOYBN, I1MGI9_SOYBN, I1MVT1_SOYBN, I1MXD5_SOYBN, I1N7D3_SOYBN, K7KRQ7_SOYBN, NRP-B, MLO-3, K7KYA6_SOYBN, K7L1A5_SOYBN, K7LEV4_SOYBN, K7LFN0_SOYBN, AP2-3, K7MFJ7_SOYBN, K7MLP2_SOYBN, K7MMN0_SOYBN, VPE_SOYBN, nrp, ure
Mixed, incl. Endoribonuclease inhibitor activity, and Asparaginyl endopeptidase: A0A0R0F1U0, A0A0R0FRE3, A0A0R0HED2, LOC100795508, C6TBL5_SOYBN, AP2-2, I1J9A4_SOYBN, I1K271_SOYBN, I1K301_SOYBN, EU4, I1K8B5_SOYBN, I1KFD8_SOYBN, I1KKB9_SOYBN, I1KRD5_SOYBN, I1LC96_SOYBN, I1LGU5_SOYBN, I1MA08_SOYBN, I1ME57_SOYBN, I1MGI9_SOYBN, I1MVT1_SOYBN, I1MXD5_SOYBN, I1N7D3_SOYBN, K7KRQ7_SOYBN, NRP-B, MLO-3, K7LEV4_SOYBN, K7LFN0_SOYBN, AP2-3, K7MFJ7_SOYBN, K7MLP2_SOYBN, K7MMN0_SOYBN, VPE_SOYBN, nrp, ure
Mixed, incl. Endoribonuclease inhibitor activity, and Asparaginyl endopeptidase: A0A0R0HED2, LOC100795508, C6TBL5_SOYBN, AP2-2, I1J9A4_SOYBN, I1K271_SOYBN, I1K301_SOYBN, EU4, I1K8B5_SOYBN, I1KRD5_SOYBN, I1LC96_SOYBN, I1LGU5_SOYBN, I1MA08_SOYBN, I1ME57_SOYBN, I1MGI9_SOYBN, I1MVT1_SOYBN, I1MXD5_SOYBN, K7KRQ7_SOYBN, NRP-B, MLO-3, K7LEV4_SOYBN, K7LFN0_SOYBN, AP2-3, K7MFJ7_SOYBN, K7MLP2_SOYBN, K7MMN0_SOYBN, VPE_SOYBN, nrp, ure
Mixed, incl. Asparaginyl endopeptidase, and Endoribonuclease inhibitor activity: LOC100795508, C6TBL5_SOYBN, I1K271_SOYBN, I1K8B5_SOYBN, I1MVT1_SOYBN, I1MXD5_SOYBN, NRP-B, MLO-3, K7MFJ7_SOYBN, K7MLP2_SOYBN, VPE_SOYBN, nrp
Asparaginyl endopeptidase, and Endoribonuclease inhibitor activity: C6TBL5_SOYBN, I1K8B5_SOYBN, NRP-B, K7MFJ7_SOYBN, K7MLP2_SOYBN, VPE_SOYBN, nrp
Mixed, incl. PDCD5-like, and Endoribonuclease inhibitor activity: A0A0R0HED2, I1K301_SOYBN, I1KRD5_SOYBN, I1LGU5_SOYBN, I1ME57_SOYBN, I1MGI9_SOYBN, K7KRQ7_SOYBN, K7LEV4_SOYBN, K7LFN0_SOYBN, K7MMN0_SOYBN
Mixed, incl. Response regulator B-type, plant, and Negative regulation of response to salt stress: I1ME57_SOYBN, I1MGI9_SOYBN, K7KRQ7_SOYBN, K7LFN0_SOYBN, K7MMN0_SOYBN
Mixed, incl. Protein ufmylation, and PPPDE peptidase domain: LOC100791196, A0A0R0HR66, A0A0R0JN63, LOC121172619, A0A0R0JTC2, A0A368UHC0, C6SXP4_SOYBN, C6SXY5_SOYBN, C6T5A5_SOYBN, C6TA34_SOYBN, C6TAJ5_SOYBN, C6TEF8_SOYBN, C6TMS7_SOYBN, I1JDC0_SOYBN, I1JG42_SOYBN, I1JUE4_SOYBN, I1JUG0_SOYBN, I1K0B3_SOYBN, I1K0T7_SOYBN, I1KFB9_SOYBN, I1KFC1_SOYBN, I1KFC3_SOYBN, I1KKP0_SOYBN, I1L2Q4_SOYBN, I1LDD7_SOYBN, GLYMA_U033300, I1LR30_SOYBN, I1LUQ5_SOYBN, I1M3J3_SOYBN, I1MAL3_SOYBN, I1MP20_SOYBN, I1MP33_SOYBN, I1MUQ1_SOYBN, I1MWY0_SOYBN, I1MXV1_SOYBN, K7MLN3_SOYBN, K7N3Z0_SOYBN
Protein ufmylation, and PPPDE peptidase domain: LOC100791196, A0A0R0HR66, A0A0R0JN63, A0A0R0JTC2, A0A368UHC0, C6SXP4_SOYBN, C6SXY5_SOYBN, C6T5A5_SOYBN, C6TA34_SOYBN, C6TAJ5_SOYBN, C6TEF8_SOYBN, C6TMS7_SOYBN, I1JG42_SOYBN, I1JUE4_SOYBN, I1JUG0_SOYBN, I1K0B3_SOYBN, I1K0T7_SOYBN, I1KFB9_SOYBN, I1KFC1_SOYBN, I1KFC3_SOYBN, I1KKP0_SOYBN, I1L2Q4_SOYBN, GLYMA_U033300, I1LR30_SOYBN, I1LUQ5_SOYBN, I1M3J3_SOYBN, I1MAL3_SOYBN, I1MP20_SOYBN, I1MUQ1_SOYBN, I1MWY0_SOYBN, I1MXV1_SOYBN, K7MLN3_SOYBN
Protein ufmylation, and PPPDE peptidase domain: LOC100791196, A0A0R0HR66, A0A0R0JN63, A0A0R0JTC2, A0A368UHC0, C6SXP4_SOYBN, C6SXY5_SOYBN, C6T5A5_SOYBN, C6TA34_SOYBN, C6TAJ5_SOYBN, C6TEF8_SOYBN, C6TMS7_SOYBN, I1JG42_SOYBN, I1K0B3_SOYBN, I1K0T7_SOYBN, I1KFC3_SOYBN, I1KKP0_SOYBN, I1L2Q4_SOYBN, GLYMA_U033300, I1LR30_SOYBN, I1LUQ5_SOYBN, I1M3J3_SOYBN, I1MAL3_SOYBN, I1MUQ1_SOYBN, I1MWY0_SOYBN, I1MXV1_SOYBN, K7MLN3_SOYBN
Protein ufmylation, and PPPDE peptidase domain: A0A0R0HR66, A0A368UHC0, C6SXP4_SOYBN, C6SXY5_SOYBN, C6T5A5_SOYBN, C6TA34_SOYBN, C6TAJ5_SOYBN, C6TEF8_SOYBN, C6TMS7_SOYBN, I1JG42_SOYBN, I1K0B3_SOYBN, I1K0T7_SOYBN, I1KKP0_SOYBN, I1L2Q4_SOYBN, GLYMA_U033300, I1LR30_SOYBN, I1LUQ5_SOYBN, I1M3J3_SOYBN, I1MAL3_SOYBN, I1MUQ1_SOYBN, I1MXV1_SOYBN, K7MLN3_SOYBN
Protein ufmylation, and CDK5 regulatory subunit-associated protein 3: A0A0R0HR66, A0A368UHC0, C6SXP4_SOYBN, C6SXY5_SOYBN, C6T5A5_SOYBN, C6TA34_SOYBN, C6TMS7_SOYBN, I1JG42_SOYBN, I1K0B3_SOYBN, I1L2Q4_SOYBN, GLYMA_U033300, I1LR30_SOYBN, I1LUQ5_SOYBN, I1M3J3_SOYBN, I1MAL3_SOYBN, I1MUQ1_SOYBN, I1MXV1_SOYBN
Protein ufmylation: A0A0R0HR66, C6SXP4_SOYBN, C6SXY5_SOYBN, C6T5A5_SOYBN, I1JG42_SOYBN, I1K0B3_SOYBN, GLYMA_U033300, I1LR30_SOYBN, I1LUQ5_SOYBN, I1M3J3_SOYBN, I1MAL3_SOYBN, I1MUQ1_SOYBN
Protein ufmylation: C6SXP4_SOYBN, C6SXY5_SOYBN, C6T5A5_SOYBN, I1K0B3_SOYBN, I1MAL3_SOYBN, I1MUQ1_SOYBN
UFM1 ligase activity, and DDRGK domain containing protein: A0A0R0HR66, I1JG42_SOYBN, GLYMA_U033300, I1LR30_SOYBN, I1LUQ5_SOYBN, I1M3J3_SOYBN
Mixed, incl. (E,E)-geranyllinalool synthase activity, and AT-hook motif nuclear-localized protein 15-29: A0A368UJD5, C6SXD6_SOYBN, C6T3F1_SOYBN, C6THR3_SOYBN, I1JGZ4_SOYBN, I1JV30_SOYBN, I1K9M7_SOYBN, I1KZA2_SOYBN, I1MAZ8_SOYBN, K7KSH2_SOYBN, K7L2N5_SOYBN, K7LF89_SOYBN
AT-hook motif nuclear-localized protein 15-29, and BURP domain-containing protein: C6SXD6_SOYBN, C6T3F1_SOYBN, I1JGZ4_SOYBN, I1JV30_SOYBN, I1MAZ8_SOYBN, K7KSH2_SOYBN
Mixed, incl. Ribosomal protein S21, and DNA-templated transcription, termination: A0A0R0EKF1, A0A0R0EQ48, LOC100782730, LOC100803727, A0A0R0ISB0, A0A0R0JRZ2, A0A0R0JSG3, A0A0R0JSW5, LOC100805197, LOC100819057, LOC100809638, A0A0R0LFW1, LOC100783567, C6SV60_SOYBN, C6SVA8_SOYBN, C6SYP6_SOYBN, C6T002_SOYBN, C6TC57_SOYBN, C6TD89_SOYBN, C6TFT7_SOYBN, I1J4U2_SOYBN, I1J7A1_SOYBN, I1JE59_SOYBN, I1JGS8_SOYBN, I1JMY8_SOYBN, I1K077_SOYBN, I1K1Y6_SOYBN, I1K1Z7_SOYBN, I1K5M3_SOYBN, I1K9J0_SOYBN, I1KDR4_SOYBN, I1L1X6_SOYBN, I1L4Y3_SOYBN, I1LEV1_SOYBN, I1LYK5_SOYBN, I1M1U7_SOYBN, I1MER5_SOYBN, I1MGR0_SOYBN, I1MHM0_SOYBN, I1MIU8_SOYBN, I1MSZ5_SOYBN, I1MV42_SOYBN, I1MW24_SOYBN, I1N7A0_SOYBN, I1N7R4_SOYBN, I1N8M0_SOYBN, K7K8Z0_SOYBN, K7KEF3_SOYBN, K7KW82_SOYBN, K7L1A0_SOYBN, K7LHH0_SOYBN, K7LMC8_SOYBN, K7LZK3_SOYBN, K7LZP6_SOYBN, K7M4D9_SOYBN, K7M879_SOYBN, K7MBK8_SOYBN, K7MRC2_SOYBN, K7N1R4_SOYBN, K7N2X6_SOYBN
Mixed, incl. Filament-like plant protein, and Response to peptide hormone: LOC100499898, LOC100775879, LOC100792668, A0A0R0HPT5, A0A0R0I9L8, LOC100796834, I1J4S9_SOYBN, I1JFC5_SOYBN, I1JQ55_SOYBN, I1KX15_SOYBN, I1L327_SOYBN, I1L4Z3_SOYBN, I1LAF1_SOYBN, I1LCE6_SOYBN, I1LDM4_SOYBN, I1LJ36_SOYBN, I1LN79_SOYBN, I1LNE8_SOYBN, I1LP57_SOYBN, I1LP71_SOYBN, I1MC53_SOYBN, I1MGF3_SOYBN, I1MPJ0_SOYBN, I1MYL8_SOYBN, I1N001_SOYBN, I1NAR3_SOYBN, I1NEQ0_SOYBN, K7K491_SOYBN, K7K5Y9_SOYBN, K7KHS2_SOYBN, K7KSN8_SOYBN, K7LJ92_SOYBN, K7MDI9_SOYBN, K7MP10_SOYBN, K7N4M9_SOYBN, Rab7p
Mixed, incl. Filament-like plant protein, and Negative regulation of plant-type hypersensitive response: LOC100499898, LOC100775879, LOC100792668, A0A0R0HPT5, A0A0R0I9L8, LOC100796834, I1J4S9_SOYBN, I1JFC5_SOYBN, I1KX15_SOYBN, I1L327_SOYBN, I1L4Z3_SOYBN, I1LDM4_SOYBN, I1LJ36_SOYBN, I1LN79_SOYBN, I1LNE8_SOYBN, I1LP57_SOYBN, I1LP71_SOYBN, I1MC53_SOYBN, I1MGF3_SOYBN, I1MPJ0_SOYBN, I1MYL8_SOYBN, I1N001_SOYBN, K7K491_SOYBN, K7KHS2_SOYBN, K7KSN8_SOYBN, K7MDI9_SOYBN, K7MP10_SOYBN, Rab7p
Mixed, incl. Negative regulation of plant-type hypersensitive response, and Response to peptide hormone: LOC100499898, LOC100775879, LOC100792668, A0A0R0HPT5, LOC100796834, I1J4S9_SOYBN, I1JFC5_SOYBN, I1KX15_SOYBN, I1L327_SOYBN, I1L4Z3_SOYBN, I1LDM4_SOYBN, I1LJ36_SOYBN, I1LN79_SOYBN, I1LP57_SOYBN, I1LP71_SOYBN, I1MPJ0_SOYBN, I1N001_SOYBN, K7MDI9_SOYBN, Rab7p
Mixed, incl. GTP-dependent protein binding, and Response to peptide hormone: LOC100499898, LOC100792668, A0A0R0HPT5, LOC100796834, I1L327_SOYBN, I1LDM4_SOYBN, I1LJ36_SOYBN, I1LP57_SOYBN, I1MPJ0_SOYBN, I1N001_SOYBN, Rab7p
GTP-dependent protein binding, and PPPDE peptidase domain: LOC100499898, A0A0R0HPT5, I1LDM4_SOYBN, I1MPJ0_SOYBN, I1N001_SOYBN, Rab7p
Mixed, incl. Ribosomal protein S21, and Ribosomal L18 of archaea, bacteria, mitoch. and chloroplast: A0A0R0EKF1, A0A0R0EQ48, LOC100782730, LOC100803727, A0A0R0ISB0, A0A0R0JRZ2, A0A0R0JSG3, A0A0R0JSW5, LOC100805197, LOC100809638, A0A0R0LFW1, LOC100783567, C6SV60_SOYBN, C6SVA8_SOYBN, C6SYP6_SOYBN, C6T002_SOYBN, C6TC57_SOYBN, C6TD89_SOYBN, C6TFT7_SOYBN, I1J4U2_SOYBN, I1J7A1_SOYBN, I1JE59_SOYBN, I1JGS8_SOYBN, I1JMY8_SOYBN, I1K077_SOYBN, I1K1Y6_SOYBN, I1K5M3_SOYBN, I1K9J0_SOYBN, I1KDR4_SOYBN, I1L1X6_SOYBN, I1L4Y3_SOYBN, I1LYK5_SOYBN, I1M1U7_SOYBN, I1MER5_SOYBN, I1MHM0_SOYBN, I1MIU8_SOYBN, I1MSZ5_SOYBN, I1MV42_SOYBN, I1MW24_SOYBN, I1N7A0_SOYBN, I1N7R4_SOYBN, I1N8M0_SOYBN, K7K8Z0_SOYBN, K7KEF3_SOYBN, K7KW82_SOYBN, K7L1A0_SOYBN, K7LHH0_SOYBN, K7LMC8_SOYBN, K7LZK3_SOYBN, K7LZP6_SOYBN, K7M4D9_SOYBN, K7M879_SOYBN, K7MBK8_SOYBN, K7N1R4_SOYBN, K7N2X6_SOYBN
Negative regulation of plant-type hypersensitive response, and Rubber elongation factor: I1JFC5_SOYBN, I1KX15_SOYBN, I1L4Z3_SOYBN, I1LN79_SOYBN, I1LP71_SOYBN
Bile acid and bile salt metabolism, and Filament-like plant protein: A0A0R0I9L8, I1LNE8_SOYBN, I1MGF3_SOYBN, I1MYL8_SOYBN, K7KSN8_SOYBN
Mixed, incl. Ribosomal protein S21, and Ribosomal L18 of archaea, bacteria, mitoch. and chloroplast: A0A0R0EKF1, LOC100803727, A0A0R0ISB0, A0A0R0JSG3, A0A0R0JSW5, LOC100805197, A0A0R0LFW1, LOC100783567, C6SV60_SOYBN, C6SVA8_SOYBN, C6SYP6_SOYBN, C6T002_SOYBN, C6TFT7_SOYBN, I1J4U2_SOYBN, I1J7A1_SOYBN, I1JGS8_SOYBN, I1JMY8_SOYBN, I1K077_SOYBN, I1K1Y6_SOYBN, I1K9J0_SOYBN, I1KDR4_SOYBN, I1L1X6_SOYBN, I1L4Y3_SOYBN, I1M1U7_SOYBN, I1MER5_SOYBN, I1MHM0_SOYBN, I1MIU8_SOYBN, I1MSZ5_SOYBN, I1MW24_SOYBN, I1N7A0_SOYBN, I1N7R4_SOYBN, I1N8M0_SOYBN, K7LHH0_SOYBN, K7LMC8_SOYBN, K7LZK3_SOYBN, K7M879_SOYBN, K7MBK8_SOYBN, K7N1R4_SOYBN
Mixed, incl. Ribosomal protein S21, and Ribosomal L18 of archaea, bacteria, mitoch. and chloroplast: A0A0R0EKF1, LOC100803727, A0A0R0ISB0, A0A0R0JSG3, A0A0R0JSW5, LOC100805197, A0A0R0LFW1, LOC100783567, C6SV60_SOYBN, C6SVA8_SOYBN, C6SYP6_SOYBN, C6T002_SOYBN, C6TFT7_SOYBN, I1J7A1_SOYBN, I1JGS8_SOYBN, I1JMY8_SOYBN, I1K077_SOYBN, I1K1Y6_SOYBN, I1K9J0_SOYBN, I1KDR4_SOYBN, I1L1X6_SOYBN, I1MHM0_SOYBN, I1MIU8_SOYBN, I1MSZ5_SOYBN, I1MW24_SOYBN, I1N7A0_SOYBN, I1N7R4_SOYBN, I1N8M0_SOYBN, K7LMC8_SOYBN, K7M879_SOYBN, K7MBK8_SOYBN, K7N1R4_SOYBN
